AGORA2 Clostridioides difficile ERR1204032: Transport, extracellular (part 1 of 2)
Organism: Clostridioides difficile ERR1204032
168 reactions and 186 genes.

1. 2-methylbutyrate transport via proton symport
   2-methylbutyrate [extracellular space] + H+ [extracellular space] <=> 2-methylbutyrate [cytosol] + H+ [cytosol]

2. trans-4-hydroxy-L-proline transport
   trans-4-hydroxy-L-proline [extracellular space] + H+ [extracellular space] <=> trans-4-hydroxy-L-proline [cytosol] + H+ [cytosol]

3. 5-Aminopentanoate transport via proton symport
   5-Aminopentanoate [extracellular space] + H+ [extracellular space] <=> 5-Aminopentanoate [cytosol] + H+ [cytosol]

4. Transport of 4-Aminobutyrate  via Proton Symport, Reversible
   4-Aminobutanoate [extracellular space] + H+ [extracellular space] <=> 4-Aminobutanoate [cytosol] + H+ [cytosol]

5. Acetaldehyde Reversible Transport
   Acetaldehyde [extracellular space] <=> Acetaldehyde [cytosol]

6. N-Acetyl-D-glucosamine transport via PEP:Pyr PTS, EC 2.7.1.69
   N-acetyl-D-glucosamine [extracellular space] + Phosphoenolpyruvate [cytosol] => N-acetyl-D-glucosamine 6-phosphate(2-) [cytosol] + Pyruvate [cytosol]
   Genes: (ERR1204032.contigs.RAST.CDS.3549 or ERR1204032.contigs.RAST.CDS.3561) and unknown gene and (ERR1204032.contigs.RAST.CDS.3549 or ERR1204032.contigs.RAST.CDS.3561) and ERR1204032.contigs.RAST.CDS.613

7. Transport of Pyruvate Reversible via Proton Symport
   H+ [extracellular space] + Pyruvate [extracellular space] <=> H+ [cytosol] + Pyruvate [cytosol]

8. acetate transporter
   Acetate [extracellular space] <=> Acetate [cytosol]

9. adenine transport in via proton symport
   Adenine [extracellular space] + H+ [extracellular space] => Adenine [cytosol] + H+ [cytosol]

10. Adenosylcobalamin transport via ABC system
   Adenosylcobalamin [extracellular space] + ATP [cytosol] + H2O [cytosol] => Adenosylcobalamin [cytosol] + ADP [cytosol] + H+ [cytosol] + phosphate [cytosol]
   Genes: ERR1204032.contigs.RAST.CDS.3650 and ERR1204032.contigs.RAST.CDS.3649 and ERR1204032.contigs.RAST.CDS.3651

11. L-alanyl-L-aspartate transport via ABC system
   L-alanyl-L-aspartate [extracellular space] + ATP [cytosol] + H2O [cytosol] => ADP [cytosol] + L-alanyl-L-aspartate [cytosol] + H+ [cytosol] + phosphate [cytosol]
   Genes: (ERR1204032.contigs.RAST.CDS.2753 or ERR1204032.contigs.RAST.CDS.2185) or (ERR1204032.contigs.RAST.CDS.2750 or ERR1204032.contigs.RAST.CDS.2181) or (ERR1204032.contigs.RAST.CDS.2752 or ERR1204032.contigs.RAST.CDS.2184) or (ERR1204032.contigs.RAST.CDS.2751 or ERR1204032.contigs.RAST.CDS.2183)

12. L-alanyl-L-glutamine transport via ABC system
   L-alanyl-L-glutamine [extracellular space] + ATP [cytosol] + H2O [cytosol] => ADP [cytosol] + L-alanyl-L-glutamine [cytosol] + H+ [cytosol] + phosphate [cytosol]
   Genes: (ERR1204032.contigs.RAST.CDS.2753 or ERR1204032.contigs.RAST.CDS.2185) or (ERR1204032.contigs.RAST.CDS.2181 or ERR1204032.contigs.RAST.CDS.2750) or (ERR1204032.contigs.RAST.CDS.2752 or ERR1204032.contigs.RAST.CDS.2184) or (ERR1204032.contigs.RAST.CDS.2183 or ERR1204032.contigs.RAST.CDS.2751)

13. L-alanyl-L-glutamate transport via ABC system
   L-alanyl-L-glutamate [extracellular space] + ATP [cytosol] + H2O [cytosol] => ADP [cytosol] + L-alanyl-L-glutamate [cytosol] + H+ [cytosol] + phosphate [cytosol]
   Genes: (ERR1204032.contigs.RAST.CDS.2753 or ERR1204032.contigs.RAST.CDS.2185) or (ERR1204032.contigs.RAST.CDS.2181 or ERR1204032.contigs.RAST.CDS.2750) or (ERR1204032.contigs.RAST.CDS.2184 or ERR1204032.contigs.RAST.CDS.2752) or (ERR1204032.contigs.RAST.CDS.2183 or ERR1204032.contigs.RAST.CDS.2751)

14. L-alanylglycine transport via ABC system
   L-alanylglycine [extracellular space] + ATP [cytosol] + H2O [cytosol] => ADP [cytosol] + L-alanylglycine [cytosol] + H+ [cytosol] + phosphate [cytosol]
   Genes: (ERR1204032.contigs.RAST.CDS.2185 or ERR1204032.contigs.RAST.CDS.2753) or (ERR1204032.contigs.RAST.CDS.2181 or ERR1204032.contigs.RAST.CDS.2750) or (ERR1204032.contigs.RAST.CDS.2752 or ERR1204032.contigs.RAST.CDS.2184) or (ERR1204032.contigs.RAST.CDS.2183 or ERR1204032.contigs.RAST.CDS.2751)

15. L-alanyl-L-histidine transport via ABC system
   L-alanyl-L-histidine [extracellular space] + ATP [cytosol] + H2O [cytosol] => ADP [cytosol] + L-alanyl-L-histidine [cytosol] + H+ [cytosol] + phosphate [cytosol]
   Genes: (ERR1204032.contigs.RAST.CDS.2753 or ERR1204032.contigs.RAST.CDS.2185) or (ERR1204032.contigs.RAST.CDS.2181 or ERR1204032.contigs.RAST.CDS.2750) or (ERR1204032.contigs.RAST.CDS.2184 or ERR1204032.contigs.RAST.CDS.2752) or (ERR1204032.contigs.RAST.CDS.2751 or ERR1204032.contigs.RAST.CDS.2183)

16. L-alanyl-L-leucine transport via ABC system
   L-alanyl-L-leucine [extracellular space] + ATP [cytosol] + H2O [cytosol] => ADP [cytosol] + L-alanyl-L-leucine [cytosol] + H+ [cytosol] + phosphate [cytosol]
   Genes: (ERR1204032.contigs.RAST.CDS.2185 or ERR1204032.contigs.RAST.CDS.2753) or (ERR1204032.contigs.RAST.CDS.2181 or ERR1204032.contigs.RAST.CDS.2750) or (ERR1204032.contigs.RAST.CDS.2184 or ERR1204032.contigs.RAST.CDS.2752) or (ERR1204032.contigs.RAST.CDS.2751 or ERR1204032.contigs.RAST.CDS.2183)

17. L-alanyl-L-threonine transport via ABC system
   L-alanyl-L-threonine [extracellular space] + ATP [cytosol] + H2O [cytosol] => ADP [cytosol] + L-alanyl-L-threonine [cytosol] + H+ [cytosol] + phosphate [cytosol]
   Genes: (ERR1204032.contigs.RAST.CDS.2753 or ERR1204032.contigs.RAST.CDS.2185) or (ERR1204032.contigs.RAST.CDS.2181 or ERR1204032.contigs.RAST.CDS.2750) or (ERR1204032.contigs.RAST.CDS.2184 or ERR1204032.contigs.RAST.CDS.2752) or (ERR1204032.contigs.RAST.CDS.2751 or ERR1204032.contigs.RAST.CDS.2183)

18. L-alanine transport in via proton symport
   L-alanine [extracellular space] + H+ [extracellular space] => L-alanine [cytosol] + H+ [cytosol]
   Genes: ERR1204032.contigs.RAST.CDS.3147

19. Alanine-Sodium symporter
   L-alanine [extracellular space] + Sodium [extracellular space] <=> L-alanine [cytosol] + Sodium [cytosol]
   Genes: ERR1204032.contigs.RAST.CDS.3406

20. Allatoin transport in via proton symport
   Allantoin [extracellular space] + H+ [extracellular space] <=> Allantoin [cytosol] + H+ [cytosol]
   Genes: ERR1204032.contigs.RAST.CDS.3126

21. arbutin transport via PEP:Pyr PTS
   Arbutin [extracellular space] + Phosphoenolpyruvate [cytosol] => Arbutin 6-phosphate [cytosol] + Pyruvate [cytosol]
   Genes: (ERR1204032.contigs.RAST.CDS.3553 or ERR1204032.contigs.RAST.CDS.1178 or ERR1204032.contigs.RAST.CDS.2713 or ERR1204032.contigs.RAST.CDS.782 or ERR1204032.contigs.RAST.CDS.1188) and unknown gene and ERR1204032.contigs.RAST.CDS.613 and (ERR1204032.contigs.RAST.CDS.3553 or ERR1204032.contigs.RAST.CDS.1178 or ERR1204032.contigs.RAST.CDS.2713 or ERR1204032.contigs.RAST.CDS.1188 or ERR1204032.contigs.RAST.CDS.782) and (ERR1204032.contigs.RAST.CDS.1178 or ERR1204032.contigs.RAST.CDS.3553 or ERR1204032.contigs.RAST.CDS.1188 or ERR1204032.contigs.RAST.CDS.782 or ERR1204032.contigs.RAST.CDS.2713)

22. L-arabinose transport via ABC system, EC 3.6.3.17
   L-arabinose [extracellular space] + ATP [cytosol] + H2O [cytosol] => ADP [cytosol] + L-arabinose [cytosol] + H+ [cytosol] + phosphate [cytosol]
   Genes: ERR1204032.contigs.RAST.CDS.3123 or ERR1204032.contigs.RAST.CDS.3444

23. L-asparagine reversible transport via proton symport
   L-asparagine [extracellular space] + H+ [extracellular space] <=> L-asparagine [cytosol] + H+ [cytosol]

24. arsenite transport via diffusion
   arsenite [extracellular space] <=> arsenite [cytosol]
   Genes: ERR1204032.contigs.RAST.CDS.3148

25. Arsenate transport via permease
   arsenate [extracellular space] <=> arsenate [cytosol]
   Genes: ERR1204032.contigs.RAST.CDS.3148

26. L-aspartate reversible transport via proton symport
   L-aspartate [extracellular space] + H+ [extracellular space] <=> L-aspartate [cytosol] + H+ [cytosol]

27. Transport of (R)-3-hydroxybutanoate [extraorganism-cytosol](passive)
   (R)-3-hydroxybutyrate [extracellular space] <=> (R)-3-hydroxybutyrate [cytosol]
   Genes: ERR1204032.contigs.RAST.CDS.2698 or ERR1204032.contigs.RAST.CDS.2175

28. Biotin transport via ABC system
   ATP [cytosol] + Biotin [extracellular space] + H2O [cytosol] => ADP [cytosol] + Biotin [cytosol] + H+ [cytosol] + phosphate [cytosol]
   Genes: ERR1204032.contigs.RAST.CDS.3678

29. butanesulfonate transport via ABC system
   ATP [cytosol] + butanesulfonate [extracellular space] + H2O [cytosol] => ADP [cytosol] + butanesulfonate [cytosol] + H+ [cytosol] + phosphate [cytosol]
   Genes: (ERR1204032.contigs.RAST.CDS.3657 or ERR1204032.contigs.RAST.CDS.2111) and (ERR1204032.contigs.RAST.CDS.3346 or ERR1204032.contigs.RAST.CDS.3659 or ERR1204032.contigs.RAST.CDS.2113) and (ERR1204032.contigs.RAST.CDS.2816 or ERR1204032.contigs.RAST.CDS.2112 or ERR1204032.contigs.RAST.CDS.3658)

30. Butyrate Transport via Proton Symport, Reversible
   Butyrate [extracellular space] + H+ [extracellular space] <=> Butyrate [cytosol] + H+ [cytosol]

31. Calcium transport via proton antiport, irreversible
   calcium(2+) [extracellular space] + H+ [cytosol] => calcium(2+) [cytosol] + H+ [extracellular space]

32. Cob(1)alamin transport via ABC system, EC 3.6.3.33
   ATP [cytosol] + Cob(I)alamin [extracellular space] + H2O [cytosol] => ADP [cytosol] + Cob(I)alamin [cytosol] + H+ [cytosol] + phosphate [cytosol]
   Genes: ERR1204032.contigs.RAST.CDS.3651 and unknown gene and ERR1204032.contigs.RAST.CDS.3649 and ERR1204032.contigs.RAST.CDS.3650

33. Cob(II)alamin transport via ABC system
   ATP [cytosol] + Cob(II)alamin [extracellular space] + H2O [cytosol] => ADP [cytosol] + Cob(II)alamin [cytosol] + H+ [cytosol] + phosphate [cytosol]
   Genes: ERR1204032.contigs.RAST.CDS.3649 and ERR1204032.contigs.RAST.CDS.3651 and ERR1204032.contigs.RAST.CDS.3650

34. cadmium transport out via ABC system, EC 3.6.3.3, 3.6.3.46
   ATP [cytosol] + Cadmium [cytosol] + H2O [cytosol] => ADP [cytosol] + Cadmium [extracellular space] + H+ [cytosol] + phosphate [cytosol]
   Genes: ERR1204032.contigs.RAST.CDS.3758 or ERR1204032.contigs.RAST.CDS.3209

35. cellobiose transport via PEPPyr PTS
   cellobiose [extracellular space] + Phosphoenolpyruvate [cytosol] => 6-Phospho-beta-D-glucosyl-(1,4)-D-glucose [cytosol] + Pyruvate [cytosol]
   Genes: ((ERR1204032.contigs.RAST.CDS.941 or ERR1204032.contigs.RAST.CDS.1398 or ERR1204032.contigs.RAST.CDS.3707 or ERR1204032.contigs.RAST.CDS.3601 or ERR1204032.contigs.RAST.CDS.3569 or ERR1204032.contigs.RAST.CDS.1407 or ERR1204032.contigs.RAST.CDS.2757 or ERR1204032.contigs.RAST.CDS.1312) and (ERR1204032.contigs.RAST.CDS.943 or ERR1204032.contigs.RAST.CDS.2758 or ERR1204032.contigs.RAST.CDS.1400 or ERR1204032.contigs.RAST.CDS.3570 or ERR1204032.contigs.RAST.CDS.3710)) or (ERR1204032.contigs.RAST.CDS.1311 or ERR1204032.contigs.RAST.CDS.1401 or ERR1204032.contigs.RAST.CDS.3568 or ERR1204032.contigs.RAST.CDS.3246 or ERR1204032.contigs.RAST.CDS.942 or ERR1204032.contigs.RAST.CDS.3706)

36. L-cysteinylglycine transport via ABC system
   ATP [cytosol] + L-cysteinylglycine [extracellular space] + H2O [cytosol] => ADP [cytosol] + L-cysteinylglycine [cytosol] + H+ [cytosol] + phosphate [cytosol]
   Genes: (ERR1204032.contigs.RAST.CDS.2753 or ERR1204032.contigs.RAST.CDS.2185) or (ERR1204032.contigs.RAST.CDS.2750 or ERR1204032.contigs.RAST.CDS.2181) or (ERR1204032.contigs.RAST.CDS.2752 or ERR1204032.contigs.RAST.CDS.2184) or (ERR1204032.contigs.RAST.CDS.2751 or ERR1204032.contigs.RAST.CDS.2183)

37. methanethiol diffusion
   Methanethiol [cytosol] <=> Methanethiol [extracellular space]

38. choline transport via ABC system
   ATP [cytosol] + Choline [extracellular space] + H2O [cytosol] => ADP [cytosol] + Choline [cytosol] + H+ [cytosol] + phosphate [cytosol]
   Genes: ERR1204032.contigs.RAST.CDS.2792 and unknown genes

39. Choline ABC transport
   ATP [cytosol] + Choline sulfate [extracellular space] + H2O [cytosol] => ADP [cytosol] + Choline sulfate [cytosol] + H+ [cytosol] + phosphate [cytosol]
   Genes: unknown gene and ERR1204032.contigs.RAST.CDS.2792 and unknown genes

40. CO2 Transporter via Diffusion
   CO2 [extracellular space] <=> CO2 [cytosol]

41. cobalt transport in/out via permease (no H+)
   Co2+ [cytosol] <=> Co2+ [extracellular space]
   Genes: ERR1204032.contigs.RAST.CDS.1613

42. L-carnitine transport via ABC system
   ATP [cytosol] + L-Carnitine [extracellular space] + H2O [cytosol] => ADP [cytosol] + L-Carnitine [cytosol] + H+ [cytosol] + phosphate [cytosol]
   Genes: ERR1204032.contigs.RAST.CDS.2792 and unknown genes

43. chromate transport out via proton antiport
   chromate [cytosol] + H+ [extracellular space] <=> chromate [extracellular space] + H+ [cytosol]
   Genes: ERR1204032.contigs.RAST.CDS.3026 or ERR1204032.contigs.RAST.CDS.3025

44. cytosine transport in via proton symport
   cytosine [extracellular space] + H+ [extracellular space] => cytosine [cytosol] + H+ [cytosol]
   Genes: (unknown gene and ERR1204032.contigs.RAST.CDS.630) or ERR1204032.contigs.RAST.CDS.3126

45. L-cysteine reversible transport via proton symport
   L-cysteine [extracellular space] + H+ [extracellular space] <=> L-cysteine [cytosol] + H+ [cytosol]

46. D-Alanine Transport via Proton Symport
   D-alanine [extracellular space] + H+ [extracellular space] <=> D-alanine [cytosol] + H+ [cytosol]
   Genes: ERR1204032.contigs.RAST.CDS.3147

47. M-diaminopimelic acid ABC transport
   meso-2,6-Diaminoheptanedioate [extracellular space] + ATP [cytosol] + H2O [cytosol] => meso-2,6-Diaminoheptanedioate [cytosol] + ADP [cytosol] + H+ [cytosol] + phosphate [cytosol]

48. 2-dehydro-3-deoxy-D-gluconate transport via proton symport, reversible
   2-Dehydro-3-deoxy-D-gluconate [extracellular space] + H+ [extracellular space] <=> 2-Dehydro-3-deoxy-D-gluconate [cytosol] + H+ [cytosol]
   Genes: ERR1204032.contigs.RAST.CDS.3644 or ERR1204032.contigs.RAST.CDS.3720

49. Deoxyribose transport via ABC system
   ATP [cytosol] + 2-deoxy-D-ribose [extracellular space] + H2O [cytosol] => ADP [cytosol] + 2-deoxy-D-ribose [cytosol] + H+ [cytosol] + phosphate [cytosol]
   Genes: (ERR1204032.contigs.RAST.CDS.998 or ERR1204032.contigs.RAST.CDS.3261) and unknown gene and (ERR1204032.contigs.RAST.CDS.3262 or ERR1204032.contigs.RAST.CDS.996) and (ERR1204032.contigs.RAST.CDS.3263 or ERR1204032.contigs.RAST.CDS.997)

50. D-Lactate Transport via Proton Symport
   H+ [extracellular space] + D-lactate [extracellular space] <=> H+ [cytosol] + D-lactate [cytosol]

51. Ethanolamine transport in via proton symport
   Ethanolamine [extracellular space] + H+ [extracellular space] => Ethanolamine [cytosol] + H+ [cytosol]
   Genes: ERR1204032.contigs.RAST.CDS.1659

52. ethanesulfonate transport via ABC system
   ATP [cytosol] + ethanesulfonate [extracellular space] + H2O [cytosol] => ADP [cytosol] + ethanesulfonate [cytosol] + H+ [cytosol] + phosphate [cytosol]
   Genes: (ERR1204032.contigs.RAST.CDS.3657 or ERR1204032.contigs.RAST.CDS.2111) and (ERR1204032.contigs.RAST.CDS.3658 or ERR1204032.contigs.RAST.CDS.2112 or ERR1204032.contigs.RAST.CDS.2816) and (ERR1204032.contigs.RAST.CDS.3346 or ERR1204032.contigs.RAST.CDS.3659 or ERR1204032.contigs.RAST.CDS.2113)

53. ethanol reversible transport via proton symport
   Ethanol [extracellular space] + H+ [extracellular space] <=> Ethanol [cytosol] + H+ [cytosol]

54. iron (II) transport via ABC system
   ATP [cytosol] + Fe2+ [extracellular space] + H2O [cytosol] => ADP [cytosol] + Fe2+ [cytosol] + H+ [cytosol] + phosphate [cytosol]
   Genes: ERR1204032.contigs.RAST.CDS.437 or ERR1204032.contigs.RAST.CDS.2997 or ERR1204032.contigs.RAST.CDS.2108

55. iron (III) transport via ABC system, EC 3.6.3.30
   ATP [cytosol] + Fe3+ [extracellular space] + H2O [cytosol] => ADP [cytosol] + Fe3+ [cytosol] + H+ [cytosol] + phosphate [cytosol]

56. Ferrichrome transport via ABC module
   ATP [cytosol] + Ferrichrome [extracellular space] + H2O [cytosol] => ADP [cytosol] + Ferrichrome [cytosol] + H+ [cytosol] + phosphate [cytosol]
   Genes: ERR1204032.contigs.RAST.CDS.3196 and ERR1204032.contigs.RAST.CDS.3197 and (ERR1204032.contigs.RAST.CDS.3198 or ERR1204032.contigs.RAST.CDS.3199)

57. Folate Transport via Proton Symport
   Folate [extracellular space] + H+ [extracellular space] <=> Folate [cytosol] + H+ [cytosol]

58. formate transport in via proton symport
   Formate [extracellular space] + H+ [extracellular space] <=> Formate [cytosol] + H+ [cytosol]
   Genes: ERR1204032.contigs.RAST.CDS.3109 or ERR1204032.contigs.RAST.CDS.2459

59. D-fructose transport via PEP:Pyr PTS
   D-Fructose [extracellular space] + Phosphoenolpyruvate [cytosol] => D-Fructose 1-phosphate [cytosol] + Pyruvate [cytosol]
   Genes: unknown gene and (ERR1204032.contigs.RAST.CDS.1100 or ERR1204032.contigs.RAST.CDS.3477 or ERR1204032.contigs.RAST.CDS.2289 or ERR1204032.contigs.RAST.CDS.3633 or ERR1204032.contigs.RAST.CDS.1168 or ERR1204032.contigs.RAST.CDS.2496) and (ERR1204032.contigs.RAST.CDS.2289 or ERR1204032.contigs.RAST.CDS.1168 or ERR1204032.contigs.RAST.CDS.2496 or ERR1204032.contigs.RAST.CDS.1099) and ERR1204032.contigs.RAST.CDS.613 and (ERR1204032.contigs.RAST.CDS.2289 or ERR1204032.contigs.RAST.CDS.3634 or ERR1204032.contigs.RAST.CDS.2496 or ERR1204032.contigs.RAST.CDS.1168 or ERR1204032.contigs.RAST.CDS.1098)

60. Galactitol transport via PEP:Pyr PTS
   galactitol [extracellular space] + Phosphoenolpyruvate [cytosol] => Galactitol 1-phosphate [cytosol] + Pyruvate [cytosol]
   Genes: ERR1204032.contigs.RAST.CDS.613 and (ERR1204032.contigs.RAST.CDS.2507 or ERR1204032.contigs.RAST.CDS.217 or ERR1204032.contigs.RAST.CDS.3304) and unknown gene and (ERR1204032.contigs.RAST.CDS.1918 or ERR1204032.contigs.RAST.CDS.3305 or ERR1204032.contigs.RAST.CDS.2508 or ERR1204032.contigs.RAST.CDS.216) and (ERR1204032.contigs.RAST.CDS.215 or ERR1204032.contigs.RAST.CDS.2509 or ERR1204032.contigs.RAST.CDS.3306)

61. D-glucosamine transport via PEP:Pyr PTS
   D-Glucosamine [extracellular space] + Phosphoenolpyruvate [cytosol] => D-Glucosamine 6-phosphate [cytosol] + Pyruvate [cytosol]
   Genes: unknown gene and ERR1204032.contigs.RAST.CDS.613

62. Glycoaldehydye reversible transport
   glycolaldehyde [extracellular space] <=> glycolaldehyde [cytosol]

63. D-glucose transport via ABC system, EC 3.6.3.17
   ATP [cytosol] + D-glucose [extracellular space] + H2O [cytosol] => ADP [cytosol] + D-glucose [cytosol] + H+ [cytosol] + phosphate [cytosol]
   Genes: ERR1204032.contigs.RAST.CDS.3123 or ERR1204032.contigs.RAST.CDS.3444

64. D-glucose transport via PEP:Pyr PTS
   D-glucose [extracellular space] + Phosphoenolpyruvate [cytosol] => D-Glucose 6-phosphate [cytosol] + Pyruvate [cytosol]
   Genes: ((ERR1204032.contigs.RAST.CDS.3591 or ERR1204032.contigs.RAST.CDS.3622 or ERR1204032.contigs.RAST.CDS.3501 or ERR1204032.contigs.RAST.CDS.2188 or ERR1204032.contigs.RAST.CDS.3547) and ERR1204032.contigs.RAST.CDS.2188 and ERR1204032.contigs.RAST.CDS.2188) or ((ERR1204032.contigs.RAST.CDS.2188 or ERR1204032.contigs.RAST.CDS.3547 or ERR1204032.contigs.RAST.CDS.3501 or ERR1204032.contigs.RAST.CDS.3622 or ERR1204032.contigs.RAST.CDS.3591) and ERR1204032.contigs.RAST.CDS.613 and ERR1204032.contigs.RAST.CDS.2188 and ERR1204032.contigs.RAST.CDS.2188 and unknown gene) or ((ERR1204032.contigs.RAST.CDS.3499 or ERR1204032.contigs.RAST.CDS.3619) and (ERR1204032.contigs.RAST.CDS.3499 or ERR1204032.contigs.RAST.CDS.3619))

65. L-glutamate transport via proton symport, reversible
   L-glutamate [extracellular space] + H+ [extracellular space] <=> L-glutamate [cytosol] + H+ [cytosol]
   Genes: ERR1204032.contigs.RAST.CDS.2161

66. Glycyl-L-asparagine transport via ABC system
   ATP [cytosol] + Glycyl-L-asparagine [extracellular space] + H2O [cytosol] => ADP [cytosol] + Glycyl-L-asparagine [cytosol] + H+ [cytosol] + phosphate [cytosol]
   Genes: (ERR1204032.contigs.RAST.CDS.2185 or ERR1204032.contigs.RAST.CDS.2753) or (ERR1204032.contigs.RAST.CDS.2181 or ERR1204032.contigs.RAST.CDS.2750) or (ERR1204032.contigs.RAST.CDS.2752 or ERR1204032.contigs.RAST.CDS.2184) or (ERR1204032.contigs.RAST.CDS.2751 or ERR1204032.contigs.RAST.CDS.2183)

67. Glycyl-L-aspartate transport via ABC system
   ATP [cytosol] + Glycyl-L-aspartate [extracellular space] + H2O [cytosol] => ADP [cytosol] + Glycyl-L-aspartate [cytosol] + H+ [cytosol] + phosphate [cytosol]
   Genes: (ERR1204032.contigs.RAST.CDS.2753 or ERR1204032.contigs.RAST.CDS.2185) or (ERR1204032.contigs.RAST.CDS.2181 or ERR1204032.contigs.RAST.CDS.2750) or (ERR1204032.contigs.RAST.CDS.2752 or ERR1204032.contigs.RAST.CDS.2184) or (ERR1204032.contigs.RAST.CDS.2183 or ERR1204032.contigs.RAST.CDS.2751)

68. Glycine betaine transport via ABC system
   ATP [cytosol] + glycine betaine [extracellular space] + H2O [cytosol] => ADP [cytosol] + glycine betaine [cytosol] + H+ [cytosol] + phosphate [cytosol]
   Genes: ERR1204032.contigs.RAST.CDS.2931 or ERR1204032.contigs.RAST.CDS.2793

69. Glycine betaine transport via proton symport, reversible
   glycine betaine [extracellular space] + H+ [extracellular space] <=> glycine betaine [cytosol] + H+ [cytosol]

70. sn-Glycerol 3-phosphate transport via ABC system, EC 3.6.3.20
   ATP [cytosol] + Glycerol 3-phosphate [extracellular space] + H2O [cytosol] => ADP [cytosol] + Glycerol 3-phosphate [cytosol] + H+ [cytosol] + phosphate [cytosol]
   Genes: (ERR1204032.contigs.RAST.CDS.3120 or ERR1204032.contigs.RAST.CDS.2651) or ERR1204032.contigs.RAST.CDS.3121

71. Gly-Cys ABC transporter
   ATP [cytosol] + Gly-Cys [extracellular space] + H2O [cytosol] => ADP [cytosol] + Gly-Cys [cytosol] + H+ [cytosol] + phosphate [cytosol]
   Genes: (ERR1204032.contigs.RAST.CDS.2185 or ERR1204032.contigs.RAST.CDS.2753) or (ERR1204032.contigs.RAST.CDS.2750 or ERR1204032.contigs.RAST.CDS.2181) or (ERR1204032.contigs.RAST.CDS.2752 or ERR1204032.contigs.RAST.CDS.2184) or (ERR1204032.contigs.RAST.CDS.2183 or ERR1204032.contigs.RAST.CDS.2751)

72. Glycyl-L-glutamine transport via ABC system
   ATP [cytosol] + Glycyl-L-glutamine [extracellular space] + H2O [cytosol] => ADP [cytosol] + Glycyl-L-glutamine [cytosol] + H+ [cytosol] + phosphate [cytosol]
   Genes: (ERR1204032.contigs.RAST.CDS.2753 or ERR1204032.contigs.RAST.CDS.2185) or (ERR1204032.contigs.RAST.CDS.2181 or ERR1204032.contigs.RAST.CDS.2750) or (ERR1204032.contigs.RAST.CDS.2752 or ERR1204032.contigs.RAST.CDS.2184) or (ERR1204032.contigs.RAST.CDS.2751 or ERR1204032.contigs.RAST.CDS.2183)

73. Glycyl-L-glutamate transport via ABC system
   ATP [cytosol] + Glycyl-L-glutamate [extracellular space] + H2O [cytosol] => ADP [cytosol] + Glycyl-L-glutamate [cytosol] + H+ [cytosol] + phosphate [cytosol]
   Genes: (ERR1204032.contigs.RAST.CDS.2753 or ERR1204032.contigs.RAST.CDS.2185) or (ERR1204032.contigs.RAST.CDS.2750 or ERR1204032.contigs.RAST.CDS.2181) or (ERR1204032.contigs.RAST.CDS.2752 or ERR1204032.contigs.RAST.CDS.2184) or (ERR1204032.contigs.RAST.CDS.2751 or ERR1204032.contigs.RAST.CDS.2183)

74. Transport of Glycylleucine by the Apical Pept1 Amino Acid Transporters
   Glycylleucine [extracellular space] + H+ [extracellular space] => Glycylleucine [cytosol] + H+ [cytosol]
   Genes: (ERR1204032.contigs.RAST.CDS.2753 or ERR1204032.contigs.RAST.CDS.2185) or (ERR1204032.contigs.RAST.CDS.2750 or ERR1204032.contigs.RAST.CDS.2181) or (ERR1204032.contigs.RAST.CDS.2184 or ERR1204032.contigs.RAST.CDS.2752) or (ERR1204032.contigs.RAST.CDS.2183 or ERR1204032.contigs.RAST.CDS.2751)

75. Glycyl-L-methionine transport via ABC system
   ATP [cytosol] + Glycyl-L-methionine [extracellular space] + H2O [cytosol] => ADP [cytosol] + Glycyl-L-methionine [cytosol] + H+ [cytosol] + phosphate [cytosol]
   Genes: (ERR1204032.contigs.RAST.CDS.2185 or ERR1204032.contigs.RAST.CDS.2753) or (ERR1204032.contigs.RAST.CDS.2181 or ERR1204032.contigs.RAST.CDS.2750) or (ERR1204032.contigs.RAST.CDS.2752 or ERR1204032.contigs.RAST.CDS.2184) or (ERR1204032.contigs.RAST.CDS.2751 or ERR1204032.contigs.RAST.CDS.2183)

76. Glycyl-L-phenylalanine transport via ABC system
   ATP [cytosol] + Glycylphenylalanine [extracellular space] + H2O [cytosol] => ADP [cytosol] + Glycylphenylalanine [cytosol] + H+ [cytosol] + phosphate [cytosol]
   Genes: (ERR1204032.contigs.RAST.CDS.2753 or ERR1204032.contigs.RAST.CDS.2185) or (ERR1204032.contigs.RAST.CDS.2181 or ERR1204032.contigs.RAST.CDS.2750) or (ERR1204032.contigs.RAST.CDS.2184 or ERR1204032.contigs.RAST.CDS.2752) or (ERR1204032.contigs.RAST.CDS.2183 or ERR1204032.contigs.RAST.CDS.2751)

77. Glycyl-L-proline transport via ABC system
   ATP [cytosol] + Glycylproline [extracellular space] + H2O [cytosol] => ADP [cytosol] + Glycylproline [cytosol] + H+ [cytosol] + phosphate [cytosol]
   Genes: (ERR1204032.contigs.RAST.CDS.2753 or ERR1204032.contigs.RAST.CDS.2185) or (ERR1204032.contigs.RAST.CDS.2181 or ERR1204032.contigs.RAST.CDS.2750) or (ERR1204032.contigs.RAST.CDS.2184 or ERR1204032.contigs.RAST.CDS.2752) or (ERR1204032.contigs.RAST.CDS.2183 or ERR1204032.contigs.RAST.CDS.2751)